# Protein homeostasis > proteolysis > serine-type peptidase activities > chloroplast Clp-type protease complex > non-proteolytic core component ClpR

Organism: Solanum lycopersicum
Source: MapMan bin assignment (PLAZA 5.0)

Genes assigned to this bin (3):
- LOC101247052 (ATP-dependent Clp protease proteolytic subunit-related protein 4, chloroplastic)
- LOC101256043 (ATP-dependent Clp protease proteolytic subunit-related protein 1, chloroplastic)
- LOC101253726 (ATP-dependent Clp protease proteolytic subunit-related protein 3, chloroplastic)

Identifier: 19.4.2.9.2
Parent bin: Protein homeostasis > proteolysis > serine-type peptidase activities > chloroplast Clp-type protease complex
